# Protein homeostasis > ubiquitin-proteasome system > ubiquitin-fold protein deconjugation > UFM deconjugation > UFM1-specific protease

Organism: Hordeum vulgare
Source: MapMan bin assignment (PLAZA 5.0)

Genes assigned to this bin (1):
- Horvu_MOREX_7H01G471400

Identifier: 19.2.3.4.1
Parent bin: Protein homeostasis > ubiquitin-proteasome system > ubiquitin-fold protein deconjugation > UFM deconjugation
